Organism: Arabidopsis thaliana
Source: MapMan bin assignment (MapMan store resource 532)

Genes assigned to this bin (3):
- AT1G04480 (Ribosomal protein L14p/L23e family protein)
- AT2G33370 (Ribosomal protein L14p/L23e family protein)
- emb2171 (Ribosomal protein L14p/L23e family protein)

MapMan bin: Protein biosynthesis > ribosome biogenesis > large ribosomal subunit (LSU) > LSU proteome > component uL14
Identifier: 17.1.2.1.14
Parent bin: Protein biosynthesis > ribosome biogenesis > large ribosomal subunit (LSU) > LSU proteome
